MapMan bin: Solute transport > carrier-mediated transport > MFS superfamily > OCT family
Species: Elaeis guineensis
Database: MapMan bin assignment (PLAZA 5.0)
Identifier: 24.2.2.3
Parent bin: Solute transport > carrier-mediated transport > MFS superfamily
Child terms with annotated genes: Solute transport > carrier-mediated transport > MFS superfamily > OCT family > nicotinate transporter (NiaP) (2); Solute transport > carrier-mediated transport > MFS superfamily > OCT family > organic cation transporter (OCT) (8)

Solute transport > carrier-mediated transport > MFS superfamily > OCT family > nicotinate transporter (NiaP) (2):
p5.00_sc00020_p0118, p5.00_sc00077_p0009

Solute transport > carrier-mediated transport > MFS superfamily > OCT family > organic cation transporter (OCT) (8):
p5.00_sc00009_p0163 p5.00_sc00009_p0164 p5.00_sc00027_p0008 p5.00_sc00027_p0009 p5.00_sc00591_p0001 p5.00_sc00974_p0001 p5.00_sc00979_p0001 p5.00_sc02354_p0001
